A KEGG organism pathway
Organism: Pseudodesulfovibrio thermohalotolerans (Prokaryotes > Bacteria > Thermodesulfobacteriota > Pseudodesulfovibrio)
Genes are placed on KEGG's reference pathway by orthology. The organism may not use every step.
Only part of this genome's gene assignments is listed here.

## Reaction sequence 1
1) D-Fructose 6-phosphate + D-Glyceraldehyde 3-phosphate <=> D-Erythrose 4-phosphate + D-Xylulose 5-phosphate (R01067, EC 2.2.1.1). Catalysed by transketolase: tkt (LF599_01095).
2) D-Erythrose 4-phosphate + D-Fructose 6-phosphate <=> Sedoheptulose 7-phosphate + D-Glyceraldehyde 3-phosphate. Sedoheptulose 7-phosphate + D-Glyceraldehyde 3-phosphate <=> D-Erythrose 4-phosphate + D-Fructose 6-phosphate (R08575, EC 2.2.1.2). Catalysed by transaldolase: fsa (LF599_16180).
3) Sedoheptulose 7-phosphate + D-Glyceraldehyde 3-phosphate <=> D-Ribose 5-phosphate + D-Xylulose 5-phosphate (R01641, EC 2.2.1.1). Catalysed by transketolase: tkt.
4) D-Xylulose 5-phosphate <=> D-Ribulose 5-phosphate. D-Ribulose 5-phosphate <=> D-Xylulose 5-phosphate (R01529, EC 5.1.3.1). Catalysed by ribulose-phosphate 3-epimerase: rpe (LF599_06050).
5) D-Ribulose 5-phosphate <=> D-Ribose 5-phosphate. D-Ribose 5-phosphate <=> D-Ribulose 5-phosphate (R01056, EC 5.3.1.6). Catalysed by ribose 5-phosphate isomerase B: rpiB (LF599_01100).

## Reaction sequence 2 (genes listed for only part of it)
1) beta-D-Glucose 6-phosphate => D-Glucono-1,5-lactone 6-phosphate. Reaction R02736 or R10907.
2) D-Glucono-1,5-lactone 6-phosphate => 6-Phospho-D-gluconate. Reaction R02035.
3) 6-Phospho-D-gluconate => D-Ribulose 5-phosphate. Reaction R01528 or R10221.
4) D-Ribulose 5-phosphate <=> D-Xylulose 5-phosphate. Reaction R01529 (rpe), as in step 4 of reaction sequence 1.
5) From the product of step 3: D-Ribulose 5-phosphate <=> D-Ribose 5-phosphate. Reaction R01056 (rpiB), as in step 5 of reaction sequence 1.
6) D-Ribose 5-phosphate + D-Xylulose 5-phosphate <=> Sedoheptulose 7-phosphate + D-Glyceraldehyde 3-phosphate. Reaction R01641 (tkt), as in step 3 of reaction sequence 1.
7) Sedoheptulose 7-phosphate + D-Glyceraldehyde 3-phosphate <=> D-Erythrose 4-phosphate + D-Fructose 6-phosphate. Reaction R08575 (fsa), as in step 2 of reaction sequence 1.
8) D-Erythrose 4-phosphate + D-Xylulose 5-phosphate <=> D-Fructose 6-phosphate + D-Glyceraldehyde 3-phosphate. Reaction R01067 (tkt), as in step 1 of reaction sequence 1.
9) D-Fructose 6-phosphate <=> alpha-D-Glucose 6-phosphate. alpha-D-Glucose 6-phosphate <=> D-Fructose 6-phosphate (R13199, EC 5.3.1.9). Catalysed by glucose-6-phosphate isomerase: LF599_16115.
10) alpha-D-Glucose 6-phosphate <=> beta-D-Glucose 6-phosphate (R02739, EC 5.3.1.9). Catalysed by glucose-6-phosphate isomerase: LF599_16115.

## Reaction sequence 3 (genes listed for only part of it)
1) D-Ribulose 5-phosphate + Formaldehyde <=> D-arabino-Hex-3-ulose 6-phosphate. Reaction R05338.
2) D-arabino-Hex-3-ulose 6-phosphate <=> D-Fructose 6-phosphate. Reaction R05339.
3) D-Fructose 6-phosphate => D-Fructose 1,6-bisphosphate. ATP + D-Fructose 6-phosphate <=> ADP + D-Fructose 1,6-bisphosphate (R00756, EC 2.7.1.11). Catalysed by 6-phosphofructokinase 1: LF599_00005, LF599_17830.
4) D-Fructose 1,6-bisphosphate <=> D-Glyceraldehyde 3-phosphate. D-Fructose 1,6-bisphosphate <=> Glycerone phosphate + D-Glyceraldehyde 3-phosphate (R01068, EC 4.1.2.13). Catalysed by fructose-bisphosphate aldolase, class II: LF599_14875; fructose-bisphosphate aldolase, class I: LF599_17455; fructose-bisphosphate aldolase / 2-amino-3,7-dideoxy-D-threo-hept-6-ulosonate synthase: LF599_04815, LF599_11165.

## Further reactions
- 2-Dehydro-3-deoxy-6-phospho-D-gluconate <=> D-Glyceraldehyde 3-phosphate + Pyruvate (R05605, EC 4.1.2.14). Catalysed by 2-dehydro-3-deoxyphosphogluconate aldolase / (4S)-4-hydroxy-2-oxoglutarate aldolase: LF599_02705.
- D-Ribose 5-phosphate <=> 5-Phospho-alpha-D-ribose 1-diphosphate. ATP + D-Ribose 5-phosphate <=> AMP + 5-Phospho-alpha-D-ribose 1-diphosphate (R01049, EC 2.7.6.1). Catalysed by ribose-phosphate pyrophosphokinase: LF599_04530.
- D-Glyceraldehyde => D-Glycerate. D-Glyceraldehyde + H2O + Oxidized ferredoxin <=> D-Glycerate + H+ + Reduced ferredoxin (R08571, EC 1.2.7.5). Catalysed by aldehyde:ferredoxin oxidoreductase: LF599_00145, LF599_00360, LF599_00580, LF599_10665, LF599_12295.
- D-Glyceraldehyde 3-phosphate => 3-Phospho-D-glycerate. D-Glyceraldehyde 3-phosphate + NADP+ + H2O <=> 3-Phospho-D-glycerate + NADPH + H+ (R01058, EC 1.2.1.9). Catalysed by glyceraldehyde-3-phosphate dehydrogenase (NADP+): LF599_12920.
- D-Fructose 1,6-bisphosphate => D-Fructose 6-phosphate. D-Fructose 1,6-bisphosphate + H2O <=> D-Fructose 6-phosphate + Orthophosphate (R00762, EC 3.1.3.11). Catalysed by fructose-1,6-bisphosphatase II: glpX (LF599_01090); fructose-1,6-bisphosphatase I: fbp (LF599_07935).
- alpha-D-Glucose 6-phosphate <=> beta-D-Fructose 6-phosphate (R02740, EC 5.3.1.9). Catalysed by glucose-6-phosphate isomerase: LF599_16115.
- alpha-D-Ribose 1-phosphate <=> D-Ribose 5-phosphate (R01057, EC 5.4.2.2, 5.4.2.7). Catalysed by phosphopentomutase: LF599_00545; phosphomannomutase / phosphoglucomutase: LF599_13915.
- 2-Deoxy-D-ribose 1-phosphate <=> 2-Deoxy-D-ribose 5-phosphate (R02749, EC 5.4.2.7). Catalysed by phosphopentomutase: LF599_00545.
- 2-Deoxy-D-ribose 5-phosphate <=> D-Glyceraldehyde 3-phosphate. 2-Deoxy-D-ribose 5-phosphate <=> D-Glyceraldehyde 3-phosphate + Acetaldehyde (R01066, EC 4.1.2.4). Catalysed by deoxyribose-phosphate aldolase: deoC (LF599_00555).
- D-Ribose 1,5-bisphosphate => 5-Phospho-alpha-D-ribose 1-diphosphate. D-Ribose 1,5-bisphosphate + ATP <=> 5-Phospho-alpha-D-ribose 1-diphosphate + ADP (R06836, EC 2.7.4.23). Catalysed by ribose 1,5-bisphosphokinase: phnN (LF599_08895), phnN (LF599_17040).

Name of this pathway: Pentose phosphate pathway - Pseudodesulfovibrio thermohalotolerans
KEGG pathway pthe00030
Class: Metabolism > Carbohydrate metabolism

## Modules complete in this genome
- PRPP biosynthesis, ribose-5P => PRPP (M00005)
- Pentose phosphate pathway, non-oxidative phase, fructose-6P => ribose-5P (M00007)
